Pathway: Selenocompound metabolism - Chondrus crispus (carragheen)
KEGG pathway ccp00450
Organism: Chondrus crispus (carragheen) (Eukaryotes > Plants > Red algae > Florideophyceae)
Derived from the reference map by orthology, which does not show that the pathway is active here.
Only part of this genome's gene assignments is listed here.
Class: Metabolism > Metabolism of other amino acids

## Reactions
- L-Selenocysteine => L-Alanine + Hydrogen selenide. L-Selenocysteine + Reduced acceptor <=> Hydrogen selenide + L-Alanine + Acceptor (R03599, EC 4.4.1.16). Catalysed by cysteine desulfurase / selenocysteine lyase: CHC_T00000657001, CHC_T00008053001.
- Selenate => Adenylyl selenate. ATP + Selenate <=> Diphosphate + Adenylyl selenate (R04929, EC 2.7.7.4). Catalysed by sulfate adenylyltransferase: CHC_T00008927001; 3'-phosphoadenosine 5'-phosphosulfate synthase: CHC_T00008316001.
- L-Selenocysteine => L-Selenocystathionine. O-Phosphorylhomoserine + L-Selenocysteine <=> L-Selenocystathionine + Orthophosphate (R04944, EC 2.5.1.48). Catalysed by cystathionine gamma-synthase: CHC_T00008547001.
- L-Selenocystathionine => Selenohomocysteine. L-Selenocystathionine + H2O <=> Selenohomocysteine + Ammonia + Pyruvate (R04941, EC 4.4.1.13). Catalysed by cysteine-S-conjugate beta-lyase: CHC_T00008829001.
- Selenohomocysteine => L-Selenomethionine. Selenohomocysteine + 5-Methyltetrahydropteroyltri-L-glutamate <=> L-Selenomethionine + Tetrahydropteroyltri-L-glutamate (R09365, EC 2.1.1.13, 2.1.1.14). Catalysed by 5-methyltetrahydrofolate--homocysteine methyltransferase: CHC_T00005524001; 5-methyltetrahydropteroyltriglutamate--homocysteine methyltransferase: CHC_T00009326001.
- L-Selenomethionine => Selenomethionyl-tRNA(Met). ATP + L-Selenomethionine + tRNA(Met) <=> AMP + Diphosphate + Selenomethionyl-tRNA(Met) (R04773, EC 6.1.1.10). Catalysed by methionyl-tRNA synthetase: CHC_T00007020001, CHC_T00009091001.
- L-Selenocysteine => L-Selenocystathionine. O-Succinyl-L-homoserine + L-Selenocysteine <=> L-Selenocystathionine + Succinate (R04946, EC 2.5.1.48). Catalysed by cystathionine gamma-synthase: CHC_T00008547001.
- Selenite => Hydrogen selenide. Hydrogen selenide + 3 NADP+ + 3 H2O <=> Selenite + 3 NADPH + 5 H+ (R03596, EC 1.8.1.9). Catalysed by thioredoxin reductase (NADPH): CHC_T00001349001.
- Methylselenic acid => Methaneselenol. 2 NADPH + 2 H+ + Methylselenic acid <=> 2 NADP+ + 2 H2O + Methaneselenol (R09372, EC 1.8.1.9). Catalysed by thioredoxin reductase (NADPH): CHC_T00001349001.
